L-alanine biosynthesis I in Hypericibacter adhaerens
Subsystem of Hypericibacter-adhaerens (paromita98/RECONSTRUCTION-OF-GENOME-SCALE-METABOLIC-MODEL), a genome-scale metabolic model of Hypericibacter adhaerens. It holds 4 reactions and 2 genes.

reaction | equation | compartment | EC | gene rule | PMID
L-Leucine:2-oxoglutarate aminotransferase | 2-Oxoglutarate + L-Leucine <-> L-Glutamate + 4MOP | cytosol | 2.6.1.42 | NZ_CP042582_1_1066852_1067685 | -
L-Valine:2-oxoglutarate aminotransferase | 2-Oxoglutarate + L-Valine <-> L-Glutamate + 3-Methyl-2-oxobutanoate | cytosol | 2.6.1.42 | NZ_CP042582_1_1066852_1067685 | -
L-Isoleucine:2-oxoglutarate aminotransferase | 2-Oxoglutarate + L-Isoleucine <-> L-Glutamate + 3MOP | cytosol | 2.6.1.42 | NZ_CP042582_1_1066852_1067685 | -
L-Valine:pyruvate aminotransferase | Pyruvate + L-Valine <-> L-Alanine + 3-Methyl-2-oxobutanoate | cytosol | 2.6.1.66 | NZ_CP042582_1_1616011_1617150 | -

Genes: NZ_CP042582_1_1066852_1067685, NZ_CP042582_1_1616011_1617150